Pathway: Methane metabolism - Arthrobacter zhangbolii
KEGG pathway azh00680
Organism: Arthrobacter zhangbolii (Prokaryotes > Bacteria > Actinomycetota > Arthrobacter)
The steps and any description are KEGG's general ones. This genome's genes are matched to them by orthology.
Only part of this genome's gene assignments is listed here.
Class: Metabolism > Energy metabolism

[Serine biosynthesis, glycerate-3P => serine (module M00020, complete in this genome)]
Step 1: 3-Phospho-D-glycerate => 3-Phosphonooxypyruvate. 3-Phospho-D-glycerate + NAD+ <=> 3-Phosphonooxypyruvate + NADH + H+ (R01513, EC 1.1.1.95). Catalysed by D-3-phosphoglycerate dehydrogenase / 2-oxoglutarate reductase: serA (MUK71_10755).
Step 2: 3-Phosphonooxypyruvate => O-Phospho-L-serine. O-Phospho-L-serine + 2-Oxoglutarate <=> 3-Phosphonooxypyruvate + L-Glutamate (R04173, EC 2.6.1.52). Catalysed by phosphoserine aminotransferase: serC (MUK71_02925).
Step 3: O-Phospho-L-serine => L-Serine. O-Phospho-L-serine + H2O <=> L-Serine + Orthophosphate (R00582, EC 3.1.3.3). Catalysed by phosphoserine phosphatase: serB (MUK71_08650).

[Further reactions]
* Glycine => L-Serine. 5,10-Methylenetetrahydrofolate + Glycine + H2O <=> Tetrahydrofolate + L-Serine (R00945, EC 2.1.2.1). Catalysed by glycine hydroxymethyltransferase: MUK71_15425.
* 2-Phospho-D-glycerate <=> Phosphoenolpyruvate. 2-Phospho-D-glycerate <=> Phosphoenolpyruvate + H2O (R00658, EC 4.2.1.11). Catalysed by enolase 1/2/3: eno (MUK71_04720).
* Acetate <=> Acetyl phosphate. ATP + Acetate <=> ADP + Acetyl phosphate (R00315, EC 2.7.2.1). Catalysed by acetate kinase: MUK71_00715.
* Acetyl phosphate <=> Acetyl-CoA. Acetyl-CoA + Orthophosphate <=> CoA + Acetyl phosphate (R00230, EC 2.3.1.8). Catalysed by phosphate acetyltransferase: pta (MUK71_00720).
* Acetate <=> Acetyl-CoA. ATP + Acetate + CoA <=> AMP + Diphosphate + Acetyl-CoA (R00235, EC 6.2.1.1). Catalysed by acetyl-CoA synthetase: acs (MUK71_00950), MUK71_14520.
* D-Fructose 1,6-bisphosphate => D-Fructose 6-phosphate. D-Fructose 1,6-bisphosphate + H2O <=> D-Fructose 6-phosphate + Orthophosphate (R00762, EC 3.1.3.11). Catalysed by fructose-1,6-bisphosphatase II: glpX (MUK71_04890).
* L-Serine => 5,10-Methylenetetrahydromethanopterin. L-Serine + 5,6,7,8-Tetrahydromethanopterin <=> 5,10-Methylenetetrahydromethanopterin + Glycine + H2O (R09099, EC 2.1.2.1). Catalysed by glycine hydroxymethyltransferase: MUK71_15425.
* 2-Phospho-D-glycerate <=> 3-Phospho-D-glycerate (R01518, EC 5.4.2.11). Catalysed by 2,3-bisphosphoglycerate-dependent phosphoglycerate mutase: MUK71_02470.
* Formaldehyde => Formate. Formaldehyde + NAD+ + H2O <=> Formate + NADH + H+ (R00604, EC 1.2.1.46). Catalysed by glutathione-independent formaldehyde dehydrogenase: fdhA (MUK71_13090).

[Modules complete in this genome]
* Serine biosynthesis, glycerate-3P => serine (M00020)
